Pathway: Lipopolysaccharide biosynthesis - Vibrio tubiashii
KEGG pathway vtu00540
Organism: Vibrio tubiashii (Prokaryotes > Bacteria > other Gammaproteobacteria > Vibrio)
Projected from a reference pathway through KEGG orthologs, so not all of it need apply to this organism.
Only part of this genome's gene assignments is listed here.
Class: Metabolism > Glycan biosynthesis and metabolism

[KDO2-lipid A biosynthesis, Raetz pathway, LpxL-LpxM type (module M00060, complete in this genome)]
1) UDP-N-acetyl-alpha-D-glucosamine => UDP-3-O-(3-hydroxytetradecanoyl)-N-acetylglucosamine. (3R)-3-Hydroxytetradecanoyl-[acyl-carrier protein] + UDP-N-acetyl-alpha-D-glucosamine <=> Acyl-carrier protein + UDP-3-O-(3-hydroxytetradecanoyl)-N-acetylglucosamine (R04567, EC 2.3.1.129). Catalysed by UDP-N-acetylglucosamine acyltransferase: IX91_11870.
2) UDP-3-O-(3-hydroxytetradecanoyl)-N-acetylglucosamine => UDP-3-O-(3-hydroxytetradecanoyl)-D-glucosamine. UDP-3-O-(3-hydroxytetradecanoyl)-N-acetylglucosamine + H2O <=> UDP-3-O-(3-hydroxytetradecanoyl)-D-glucosamine + Acetate (R04587, EC 3.5.1.108). Catalysed by UDP-3-O-[3-hydroxymyristoyl] N-acetylglucosamine deacetylase: lpxC (IX91_12325).
3) UDP-3-O-(3-hydroxytetradecanoyl)-D-glucosamine => UDP-2,3-bis(3-hydroxytetradecanoyl)glucosamine. UDP-3-O-(3-hydroxytetradecanoyl)-D-glucosamine + (3R)-3-Hydroxytetradecanoyl-[acyl-carrier protein] <=> UDP-2,3-bis(3-hydroxytetradecanoyl)glucosamine + Acyl-carrier protein (R04550, EC 2.3.1.191). Catalysed by UDP-3-O-[3-hydroxymyristoyl] glucosamine N-acyltransferase: IX91_11880.
4) UDP-2,3-bis(3-hydroxytetradecanoyl)glucosamine => Lipid X. UDP-2,3-bis(3-hydroxytetradecanoyl)glucosamine + H2O <=> UMP + Lipid X (R04549, EC 3.6.1.54). Catalysed by UDP-2,3-diacylglucosamine hydrolase: IX91_05210.
5) UDP-2,3-bis(3-hydroxytetradecanoyl)glucosamine + Lipid X => Lipid A disaccharide. UDP-2,3-bis(3-hydroxytetradecanoyl)glucosamine + Lipid X <=> UDP + Lipid A disaccharide (R04606, EC 2.4.1.182). Catalysed by lipid-A-disaccharide synthase: lpxB (IX91_11865).
6) Lipid A disaccharide => 2,3,2'3'-Tetrakis(3-hydroxytetradecanoyl)-D-glucosaminyl-1,6-beta-D-glucosamine 1,4'-bisphosphate. ATP + Lipid A disaccharide <=> ADP + 2,3,2'3'-Tetrakis(3-hydroxytetradecanoyl)-D-glucosaminyl-1,6-beta-D-glucosamine 1,4'-bisphosphate (R04657, EC 2.7.1.130). Catalysed by tetraacyldisaccharide 4'-kinase: lpxK (IX91_09620).
7) 2,3,2'3'-Tetrakis(3-hydroxytetradecanoyl)-D-glucosaminyl-1,6-beta-D-glucosamine 1,4'-bisphosphate => 3-Deoxy-D-manno-octulosonyl-lipid IV(A). 2,3,2'3'-Tetrakis(3-hydroxytetradecanoyl)-D-glucosaminyl-1,6-beta-D-glucosamine 1,4'-bisphosphate + CMP-3-deoxy-D-manno-octulosonate <=> 3-Deoxy-D-manno-octulosonyl-lipid IV(A) + CMP (R04658, EC 2.4.99.12). Catalysed by 3-deoxy-D-manno-octulosonic-acid transferase: IX91_00620.
8) 3-Deoxy-D-manno-octulosonyl-lipid IV(A) => KDO2-lipid IVA. 3-Deoxy-D-manno-octulosonyl-lipid IV(A) + CMP-3-deoxy-D-manno-octulosonate <=> KDO2-lipid IVA + CMP (R05074, EC 2.4.99.13). Catalysed by 3-deoxy-D-manno-octulosonic-acid transferase: IX91_00620.
9) KDO2-lipid IVA => Lauroyl-KDO2-lipid IV(A). Dodecanoyl-[acyl-carrier protein] + KDO2-lipid IVA <=> Lauroyl-KDO2-lipid IV(A) + Acyl-carrier protein (R05146, EC 2.3.1.241). Catalysed by Kdo2-lipid IVA lauroyltransferase/acyltransferase: IX91_00540.
10) Lauroyl-KDO2-lipid IV(A) => KDO2-lipid A. Tetradecanoyl-[acp] + Lauroyl-KDO2-lipid IV(A) <=> KDO2-lipid A + Acyl-carrier protein (R05075, EC 2.3.1.243). Catalysed by lauroyl-Kdo2-lipid IVA myristoyltransferase: IX91_00535.

[Further reactions]
* 1-Dephospho-KDO2-lipid A => 1-PEtN-KDO2-lipid A. Phosphatidylethanolamine + 1-Dephospho-KDO2-lipid A <=> Diacylglycerol + 1-PEtN-KDO2-lipid A (R12202, EC 2.7.8.43). Catalysed by lipid A ethanolaminephosphotransferase: IX91_13720.
* 3-Deoxy-D-manno-octulosonyl-lipid IV(A) => 4-O-Phospho-alpha-Kdo-(2->6)-lipid IVA. 3-Deoxy-D-manno-octulosonyl-lipid IV(A) + ATP <=> 4-O-Phospho-alpha-Kdo-(2->6)-lipid IVA + ADP (R09767, EC 2.7.1.166). Catalysed by 3-deoxy-D-manno-octulosonic acid kinase: IX91_00605.
* (9Z)-Hexadec-9-enoyl-KDO2-lipid IV(A) => Palmitoleoyl-myristoyl-KDO2-lipid A. Tetradecanoyl-[acp] + (9Z)-Hexadec-9-enoyl-KDO2-lipid IV(A) <=> Palmitoleoyl-myristoyl-KDO2-lipid A + Acyl-carrier protein (R12197, EC 2.3.1.243). Catalysed by lauroyl-Kdo2-lipid IVA myristoyltransferase: IX91_00535.
* KDO2-lipid A => KDO2-lipid A 1-(2-aminoethyl diphosphate). Phosphatidylethanolamine + KDO2-lipid A <=> Diacylglycerol + KDO2-lipid A 1-(2-aminoethyl diphosphate) (R11555, EC 2.7.8.43). Catalysed by lipid A ethanolaminephosphotransferase: IX91_13720.
* KDO2-lipid A 1-(2-aminoethyl diphosphate) => KDO2-lipid A 1,4'-bis(2-aminoethyl diphosphate). Phosphatidylethanolamine + KDO2-lipid A 1-(2-aminoethyl diphosphate) <=> Diacylglycerol + KDO2-lipid A 1,4'-bis(2-aminoethyl diphosphate) (R11557, EC 2.7.8.43). Catalysed by lipid A ethanolaminephosphotransferase: IX91_13720.
* Octadecanoyl-[acyl-carrier protein] + H. pylori KDO2-lipid IVA <=> Stearoyl-KDO2-lipid IVA + Acyl-carrier protein (R12193, EC 2.3.1.-). Catalysed by Kdo2-lipid IVA lauroyltransferase/acyltransferase: IX91_00540.
* 3-Deoxy-D-manno-octulosonyl-lipid IV(A) + CMP-3-deoxy-D-manno-octulosonate <=> Di[3-deoxy-D-manno-octulosonyl]-lipid IV(A) + CMP (R06285, EC 2.4.99.13). Catalysed by 3-deoxy-D-manno-octulosonic-acid transferase: IX91_00620.

[Other genes on the map]
* IX91_00630: ADP-heptose--LPS heptosyltransferase [K02843; EC 2.4.99.24]
* IX91_00635: ligase [K02847; EC 2.4.99.26]

[Modules complete in this genome]
* KDO2-lipid A biosynthesis, Raetz pathway, LpxL-LpxM type (M00060)
